Lysine biosynthesis - Levilactobacillus zymae
KEGG pathway lzy00300
Organism: Levilactobacillus zymae (Prokaryotes > Bacteria > Bacilli > Levilactobacillus)
The steps and any description are KEGG's general ones. This genome's genes are matched to them by orthology.
Class: Metabolism > Amino acid metabolism

Lysine biosynthesis, acetyl-DAP pathway, aspartate => lysine (module M00525, partly present):
Step 1: L-Aspartate => 4-Phospho-L-aspartate. ATP + L-Aspartate <=> ADP + 4-Phospho-L-aspartate (R00480, EC 2.7.2.4). Catalysed by aspartate kinase: LZ3411_0536.
Step 2: 4-Phospho-L-aspartate => L-Aspartate 4-semialdehyde. L-Aspartate 4-semialdehyde + Orthophosphate + NADP+ <=> 4-Phospho-L-aspartate + NADPH + H+ (R02291, EC 1.2.1.11). Catalysed by aspartate-semialdehyde dehydrogenase: LZ3411_0543.
Step 3: L-Aspartate 4-semialdehyde => (2S,4S)-4-Hydroxy-2,3,4,5-tetrahydrodipicolinate. L-Aspartate 4-semialdehyde + Pyruvate <=> (2S,4S)-4-Hydroxy-2,3,4,5-tetrahydrodipicolinate + H2O (R10147, EC 4.3.3.7). Catalysed by 4-hydroxy-tetrahydrodipicolinate synthase: LZ3411_0540.
Step 4: (2S,4S)-4-Hydroxy-2,3,4,5-tetrahydrodipicolinate => 2,3,4,5-Tetrahydrodipicolinate. 2,3,4,5-Tetrahydrodipicolinate + NAD+ + H2O <=> (2S,4S)-4-Hydroxy-2,3,4,5-tetrahydrodipicolinate + NADH + H+ (R04198, EC 1.17.1.8). Catalysed by 4-hydroxy-tetrahydrodipicolinate reductase: LZ3411_0541. Alternatively: 2,3,4,5-Tetrahydrodipicolinate + NADP+ + H2O <=> (2S,4S)-4-Hydroxy-2,3,4,5-tetrahydrodipicolinate + NADPH + H+ (R04199, EC 1.17.1.8). Catalysed by 4-hydroxy-tetrahydrodipicolinate reductase: LZ3411_0541.
Step 5: 2,3,4,5-Tetrahydrodipicolinate => N-Acetyl-L-2-amino-6-oxopimelate. Reaction R04364. No gene is listed for this step.
Step 6: N-Acetyl-L-2-amino-6-oxopimelate => N6-Acetyl-LL-2,6-diaminoheptanedioate. N6-Acetyl-LL-2,6-diaminoheptanedioate + 2-Oxoglutarate <=> N-Acetyl-L-2-amino-6-oxopimelate + L-Glutamate (R04467, EC 2.6.1.-). Catalysed by aminotransferase: LZ3411_0542, LZ3411_1264.
Step 7: N6-Acetyl-LL-2,6-diaminoheptanedioate <=> LL-2,6-Diaminoheptanedioate. N6-Acetyl-LL-2,6-diaminoheptanedioate + H2O <=> Acetate + LL-2,6-Diaminoheptanedioate (R02733, EC 3.5.1.47). Catalysed by N-acetyldiaminopimelate deacetylase: LZ3411_0539.
Step 8: LL-2,6-Diaminoheptanedioate <=> meso-2,6-Diaminoheptanedioate (R02735, EC 5.1.1.7). Catalysed by diaminopimelate epimerase: LZ3411_0535.
Step 9: meso-2,6-Diaminoheptanedioate => L-Lysine. meso-2,6-Diaminoheptanedioate <=> L-Lysine + CO2 (R00451, EC 4.1.1.20). Catalysed by diaminopimelate decarboxylase: LZ3411_0537.

Lysine biosynthesis, succinyl-DAP pathway, aspartate => lysine (module M00016, partly present):
Step 1: L-Aspartate => 4-Phospho-L-aspartate. Reaction R00480 (LZ3411_0536), as in step 1 of module M00525.
Step 2: 4-Phospho-L-aspartate => L-Aspartate 4-semialdehyde. Reaction R02291 (LZ3411_0543), as in step 2 of module M00525.
Step 3: L-Aspartate 4-semialdehyde => (2S,4S)-4-Hydroxy-2,3,4,5-tetrahydrodipicolinate. Reaction R10147 (LZ3411_0540), as in step 3 of module M00525.
Step 4: (2S,4S)-4-Hydroxy-2,3,4,5-tetrahydrodipicolinate => 2,3,4,5-Tetrahydrodipicolinate. Reaction R04198 (LZ3411_0541), as in step 4 of module M00525. Alternatively: Reaction R04199 (LZ3411_0541), as in step 4 of module M00525.
Step 5: 2,3,4,5-Tetrahydrodipicolinate => N-Succinyl-2-L-amino-6-oxoheptanedioate. Succinyl-CoA + 2,3,4,5-Tetrahydrodipicolinate + H2O <=> CoA + N-Succinyl-2-L-amino-6-oxoheptanedioate (R04365, EC 2.3.1.117). Catalysed by 2,3,4,5-tetrahydropyridine-2,6-dicarboxylate N-succinyltransferase: LZ3411_0538.
Step 6: N-Succinyl-2-L-amino-6-oxoheptanedioate <=> N-Succinyl-LL-2,6-diaminoheptanedioate. Reaction R04475. No gene is listed for this step.
Step 7: N-Succinyl-LL-2,6-diaminoheptanedioate => LL-2,6-Diaminoheptanedioate. N-Succinyl-LL-2,6-diaminoheptanedioate + H2O <=> Succinate + LL-2,6-Diaminoheptanedioate (R02734, EC 3.5.1.18). Catalysed by succinyl-diaminopimelate desuccinylase: LZ3411_2160, LZ3411_2390.
Step 8: LL-2,6-Diaminoheptanedioate <=> meso-2,6-Diaminoheptanedioate. Reaction R02735 (LZ3411_0535), as in step 8 of module M00525.
Step 9: meso-2,6-Diaminoheptanedioate => L-Lysine. Reaction R00451 (LZ3411_0537), as in step 9 of module M00525.

Further reactions:
- meso-2,6-Diaminoheptanedioate => UDP-N-acetylmuramoyl-L-alanyl-gamma-D-glutamyl-meso-2,6-diaminopimelate. ATP + UDP-N-acetylmuramoyl-L-alanyl-D-glutamate + meso-2,6-Diaminoheptanedioate <=> ADP + Orthophosphate + UDP-N-acetylmuramoyl-L-alanyl-gamma-D-glutamyl-meso-2,6-diaminopimelate (R02788, EC 6.3.2.13). Catalysed by UDP-N-acetylmuramoyl-L-alanyl-D-glutamate--2,6-diaminopimelate ligase: LZ3411_2365.
- UDP-N-acetylmuramoyl-L-alanyl-gamma-D-glutamyl-meso-2,6-diaminopimelate => UDP-N-acetylmuramoyl-L-alanyl-D-glutamyl-6-carboxy-L-lysyl-D-alanyl-D-alanine. ATP + UDP-N-acetylmuramoyl-L-alanyl-gamma-D-glutamyl-meso-2,6-diaminopimelate + D-Alanyl-D-alanine <=> ADP + Orthophosphate + UDP-N-acetylmuramoyl-L-alanyl-D-glutamyl-6-carboxy-L-lysyl-D-alanyl-D-alanine (R04617, EC 6.3.2.10). Catalysed by UDP-N-acetylmuramoyl-tripeptide--D-alanyl-D-alanine ligase: LZ3411_0533.
- L-Homoserine <=> L-Aspartate 4-semialdehyde. L-Homoserine + NAD+ <=> L-Aspartate 4-semialdehyde + NADH + H+ (R01773, EC 1.1.1.3). Catalysed by homoserine dehydrogenase: LZ3411_1277.
- L-Homoserine <=> L-Aspartate 4-semialdehyde. L-Homoserine + NADP+ <=> L-Aspartate 4-semialdehyde + NADPH + H+ (R01775, EC 1.1.1.3). Catalysed by homoserine dehydrogenase: LZ3411_1277.
